# Twist1
Organism: Rattus norvegicus (translated from human by orthology)
Evidence: text mining, prediction, high-throughput screens or automatic expansion of pathway diagrams; not curated as such by hand
Identifier: Q9EPJ1

Text-mined or predicted regulation:
- A0A8I5ZXM5 acts on Twist1 [Sparser; PMID 33451333]
- A0A8I6A629 acts on Twist1 [REACH; PMID 34881782]
- Il6 (Interleukin-6) acts on Twist1 [REACH; PMID 25506891]
- Lyn (Tyrosine-protein kinase Lyn) acts on Twist1 [REACH, Sparser; PMID 32574556]
- Map3k8 acts on Twist1 [Sparser; PMID 21502402]
- Ppia acts on Twist1 [REACH; PMID 34881782]
- Ppia (Peptidyl-prolyl cis-trans isomerase A) acts on Twist1 [REACH; PMID 34881782]
- Src (Proto-oncogene tyrosine-protein kinase Src) acts on Twist1 [REACH; PMID 32574556]
- Tp53 (Cellular tumor antigen p53) induces transcription of Twist1 [ExTRI; PMID 18504427, 20689556]
- Ppard induces transcription of Twist1 [GEREDB; PMID 19345188]
- Transcription factors without a cited paper, each regulates transcription of Twist1: A0A8I5ZMQ8, Egr1, Mitf, Tal1 [PAZAR, DoRothEA confidence D]; Kmt2a [ReMap, DoRothEA confidence D]
- Phosphorylation at Ser68 by D4A5V8 [Sparser; PMID 21502402, 28397828]; A0A8I6A629 [REACH; PMID 34881782]; Ppia [REACH; PMID 34881782]; Ppia [REACH; PMID 34881782]; Map3k8 [Sparser; PMID 21502402]